FMN biosynthesis in Pseudomonas helleri

Class: Cofactor biosynthesis. Proteins placed by automatic annotation (unreviewed entries).

Sub-pathway: FMN from riboflavin (ATP route)
Step 1 of 1: riboflavin kinase (EC 2.7.1.26); FAD synthase (EC 2.7.7.2). Genes: ribF (GHO30_19065, A0A6A7YBB3)
  riboflavin + ATP = FMN + ADP + H(+) [RHEA:14357]
  FMN + ATP + H(+) = FAD + diphosphate [RHEA:17237]
